A KEGG organism pathway
Organism: Microcystis viridis (Prokaryotes > Bacteria > Cyanobacteriota > Microcystis)
The steps and any description are KEGG's general ones. This genome's genes are matched to them by orthology.

[Reactions]
- 1D-myo-Inositol 3-phosphate => myo-Inositol. 1D-myo-Inositol 3-phosphate + H2O <=> myo-Inositol + Orthophosphate (R01187, EC 3.1.3.25). Catalysed by myo-inositol-1(or 4)-monophosphatase: myaer102_16030, myaer102_41130.
- Inositol 1-phosphate => myo-Inositol. Inositol 1-phosphate + H2O <=> myo-Inositol + Orthophosphate (R01185, EC 3.1.3.25). Catalysed by myo-inositol-1(or 4)-monophosphatase: myaer102_16030, myaer102_41130.
- Glycerone phosphate => D-Glyceraldehyde 3-phosphate. D-Glyceraldehyde 3-phosphate <=> Glycerone phosphate (R01015, EC 5.3.1.1). Catalysed by triosephosphate isomerase (TIM): tpi (myaer102_45460).
- myo-Inositol 4-phosphate => myo-Inositol. myo-Inositol 4-phosphate + H2O <=> myo-Inositol + Orthophosphate (R01186, EC 3.1.3.25). Catalysed by myo-inositol-1(or 4)-monophosphatase: myaer102_16030, myaer102_41130.

Name of this pathway: Inositol phosphate metabolism - Microcystis viridis
KEGG pathway mvz00562
Class: Metabolism > Carbohydrate metabolism
